Thermochromatium tepidum ATCC 43061

Carbohydrate-active enzymes of this genome, by CAZy family (locus or protein name [GenBank protein]).
Taxonomy ID: 316276
Lineage: cellular organisms; Bacteria; Pseudomonadati; Pseudomonadota; Gammaproteobacteria; Chromatiales; Chromatiaceae; Thermochromatium; Thermochromatium tepidum
Glycoside Hydrolases (GH) in 24 proteins; GlycosylTransferases (GT) in 60 proteins; Carbohydrate Esterases (CE) in 2 proteins; Carbohydrate-Binding Modules (CBM) in 8 proteins

GH1
  E6P07_01150 [QGU31721.1]
GH3
  E6P07_04320 (NagZ) [QGU32282.1]
GH13
  E6P07_07910 [QGU32912.1]
GH17+GT2
  E6P07_13055 [QGU33822.1]
GH18+CE4+GT2
  E6P07_02990 [QGU32040.1]
GH23
  E6P07_12540 [QGU34051.1]
  E6P07_05950 [QGU32569.1]
  E6P07_05005 [QGU32403.1]
GH23+CBM50
  E6P07_09315 [QGU33153.1]
GH23+CBM50+CBM50
  E6P07_12425 [QGU33711.1]
GH26
  E6P07_02995 [QGU32041.1]
GH57
  E6P07_00940 [QGU31685.1]
  E6P07_04595 [QGU32333.1]
GH73
  E6P07_08400 (FlgJ) [QGU34000.1]
GH77
  E6P07_00405 (MalQ) [QGU33918.1]
GH94
  E6P07_06840 [QGU32723.1]
GH103
  E6P07_01875 (MltB) [QGU31837.1]
GH171
  E6P07_13080 [QGU33827.1]
GH186
  E6P07_01135 [QGU31718.1]
GHnc
  E6P07_09020 (MltG) [QGU33104.1]
  E6P07_10800 [QGU33420.1]
GT2
  E6P07_05760 [QGU32533.1]
  E6P07_08030 [QGU32934.1]
  E6P07_11530 [QGU33552.1]
  E6P07_10860 [QGU33432.1]
  E6P07_01025 [QGU31698.1]
  E6P07_01525 [QGU31785.1]
  E6P07_13020 [QGU34056.1]
  E6P07_01145 (MdoH) [QGU31720.1]
  E6P07_05555 [QGU32497.1]
  E6P07_12585 [QGU33737.1]
  E6P07_01365 [QGU31759.1]
  E6P07_12610 [QGU33742.1]
  E6P07_10010 [QGU33281.1]
GT2+GT2+GTnc
  E6P07_11520 [QGU33550.1]
GT2+GTnc
  E6P07_12220 [QGU33675.1]
  E6P07_11095 [QGU33475.1]
  E6P07_12605 [QGU33741.1]
GT4
  E6P07_04945 [QGU32393.1]
  E6P07_07435 [QGU32828.1]
  E6P07_10405 [QGU33352.1]
  E6P07_13010 [QGU33814.1]
  E6P07_12465 [QGU33718.1]
  E6P07_11305 [QGU33512.1]
  E6P07_11090 [QGU33474.1]
  E6P07_12995 [QGU33811.1]
  E6P07_12645 [QGU33748.1]
  E6P07_01360 [QGU31758.1]
  E6P07_11425 [QGU33533.1]
  E6P07_12530 [QGU33727.1]
  E6P07_07440 [QGU32829.1]
  E6P07_12655 [QGU33750.1]
  E6P07_03940 [QGU32212.1]
  E6P07_01345 [QGU33927.1]
GT5
  E6P07_07915 (GlgA) [QGU32913.1]
  E6P07_00950 (GlgA) [QGU31687.1]
  E6P07_02090 (GlgA) [QGU31877.1]
GT9
  E6P07_07430 [QGU32827.1]
GT19
  E6P07_00040 (LpxB) [QGU31524.1]
GT28
  E6P07_01970 (MurG) [QGU31855.1]
GT30
  E6P07_00815 [QGU31662.1]
GT35
  E6P07_07615 (GlgP) [QGU32859.1]
  E6P07_03410 (GlgP) [QGU32120.1]
GT41
  E6P07_05855 [QGU32551.1]
  E6P07_08260 [QGU32976.1]
  E6P07_12975 [QGU33807.1]
  E6P07_05850 [QGU33973.1]
GT51
  E6P07_04725 (MtgA) [QGU33955.1]
  E6P07_01045 (PbpC) [QGU31702.1]
  E6P07_00960 [QGU31689.1]
  E6P07_06915 (MrcB) [QGU32738.1]
GT119
  E6P07_10795 (RodA) [QGU33419.1]
  E6P07_01965 (FtsW) [QGU31854.1]
GT121
  E6P07_12650 [QGU33749.1]
GTnc
  E6P07_12590 [QGU33738.1]
CE11
  E6P07_02005 [QGU31861.1]
CBM32
  E6P07_06845 [QGU32724.1]
CBM48+GH13
  E6P07_00935 (GlgX) [QGU31684.1]
  E6P07_09300 (GlgX) [QGU33151.1]
  E6P07_10185 (GlgB) [QGU33315.1]
CBM50
  E6P07_04645 [QGU32343.1]
  E6P07_09675 [QGU33221.1]